Glutathione metabolism in Flavobacterium fryxellicola

Class: Sulfur metabolism. Proteins placed by automatic annotation (unreviewed entries).

Member: gamma-glutamyltransferase (EC 2.3.2.2); glutathione gamma-glutamate hydrolase (EC 3.4.19.13). Genes: FBFR_14855 (A0A167U8U4)
  an N-terminal (5-L-glutamyl)-[peptide] + an alpha-amino acid = 5-L-glutamyl amino acid + an N-terminal L-alpha-aminoacyl-[peptide] [RHEA:23904]
  an S-substituted glutathione + H2O = an S-substituted L-cysteinylglycine + L-glutamate [RHEA:59468]
  glutathione + H2O = L-cysteinylglycine + L-glutamate [RHEA:28807]
Member: glutathione gamma-glutamate hydrolase (EC 3.4.19.13); gamma-glutamyltransferase (EC 2.3.2.2). Genes: FBFR_14850 (A0A167U5B9)
  glutathione + H2O = L-cysteinylglycine + L-glutamate [RHEA:28807]
  an N-terminal (5-L-glutamyl)-[peptide] + an alpha-amino acid = 5-L-glutamyl amino acid + an N-terminal L-alpha-aminoacyl-[peptide] [RHEA:23904]
  an S-substituted glutathione + H2O = an S-substituted L-cysteinylglycine + L-glutamate [RHEA:59468]
